EMBL GEMs Salisediminibacterium haloalkalitolerans 10nlg: Murein Recycling
Organism: Salisediminibacterium haloalkalitolerans 10nlg
14 reactions and 6 genes.
The model file names no subsystems; reactions are grouped by the subsystem or pathway that their identifiers have in BiGG, VMH, KEGG or MetaCyc, so a group may be only a fragment of its pathway.

1. Murein D,D-endopeptidase (murein4px4p) (periplasm) (MDDEP1pp)
   H2O + Two disacharide linked murein units, tetrapeptide corsslinked tetrapeptide (A2pm->D-ala) (middle of chain) → Two linked disacharide tetrapeptide murein units (uncrosslinked, middle of chain)  (periplasm)

2. Murein lytic transglycosylase (murein4p4p) (periplasm) (MLTGY1pp)
   Two linked disacharide tetrapeptide murein units (uncrosslinked, middle of chain) → 2 N-Acetyl-D-glucosamine(anhydrous)N-Acetylmuramyl-tetrapeptide  (periplasm)
   Genes: WP_093073785.1

3. N-Acetyl-D-glucosamine(anhydrous)N-Acetylmuramyl-tetrapeptide amidase (periplasm) (AGM4PApp)
   N-Acetyl-D-glucosamine(anhydrous)N-Acetylmuramyl-tetrapeptide + H2O → L-alanine-D-glutamate-meso-2,6-diaminoheptanedioate-D-alanine + N-Acetyl-D-glucosamine(anhydrous)N-Acetylmuramic acid  (periplasm)
   Genes: WP_093075100.1

4. Tetrapeptide L,D-carboxypeptidase (periplasm) (4PCPpp)
   L-alanine-D-glutamate-meso-2,6-diaminoheptanedioate-D-alanine + H2O → L-alanine-D-glutamate-meso-2,6-diaminoheptanedioate + D-Alanine  (periplasm)

5. Tripeptide (LalaDgluMdap) transport via ABC system (periplasm) (3PEPTabcpp)
   ATP [cytosol] + H2O [cytosol] + L-alanine-D-glutamate-meso-2,6-diaminoheptanedioate [periplasm] → L-alanine-D-glutamate-meso-2,6-diaminoheptanedioate [cytosol] + ADP [cytosol] + H+ [cytosol] + Phosphate [cytosol]

6. L-alanyl-gamma-D-glutamyl-meso-diaminopimelate hydrolase (LADGMDH)
   L-alanine-D-glutamate-meso-2,6-diaminoheptanedioate + H2O → Meso-2,6-Diaminoheptanedioate + L-alanine-D-glutamate  (cytosol)

7. L-alanyl-gamma-glutamate epimerase (ALAGLUE), EC 5.1.1.20
   L-alanine-D-glutamate ⇌ L-alanine-L-glutamate  (cytosol)

8. L-alanyl-gamma-L-glutamate peptidase (LALGP), EC 3.4.13.18
   L-alanine-L-glutamate + H2O → L-Alanine + L-Glutamate  (cytosol)
   Genes: WP_093071633.1

9. N-Acetyl-D-glucosamine(anhydrous)N-Acetylmuramyl-tetrapeptide L,D-carboxypeptidase (periplasmic) (AGM4PCPpp)
   N-Acetyl-D-glucosamine(anhydrous)N-Acetylmuramyl-tetrapeptide + H2O → D-Alanine + N-Acetyl-D-glucosamine(anhydrous)N-Acetylmuramyl-tripeptide  (periplasm)

10. N-Acetyl-D-glucosamine(anhydrous)N-Acetylmuramyl-tripeptide amidase (periplasm) (AGM3PApp)
   N-Acetyl-D-glucosamine(anhydrous)N-Acetylmuramyl-tripeptide + H2O → L-alanine-D-glutamate-meso-2,6-diaminoheptanedioate + N-Acetyl-D-glucosamine(anhydrous)N-Acetylmuramic acid  (periplasm)
   Genes: WP_093075100.1

11. Murein L,D-endopeptidase (murein3px3p) (periplasm) (MLDEP1pp)
   H2O + Two disacharide linked murein units, tripeptide crosslinked tripeptide (A2pm->A2pm) (middle of chain) → Two linked disacharide tripeptide murein units (uncrosslinked, middle of chain)  (periplasm)
   Genes: WP_093071847.1 or WP_093073493.1 or WP_093074318.1

12. Murein lytic transglycosylase (murein3p3p) (periplasm) (MLTGY3pp)
   Two linked disacharide tripeptide murein units (uncrosslinked, middle of chain) → 2 N-Acetyl-D-glucosamine(anhydrous)N-Acetylmuramyl-tripeptide  (periplasm)
   Genes: WP_093073785.1

13. Murein L,D-endopeptidase (murein5px3p) (periplasm) (MLDEP2pp)
   H2O + Two disacharide linked murein units, pentapeptide corsslinked tripeptide (A2pm->A2pm) (middle of chain) → Two linked disacharide pentapeptide and tripeptide murein units (uncrosslinked, middle of chain)  (periplasm)
   Genes: WP_093071847.1 or WP_093073493.1 or WP_093074318.1

14. Murein lytic transglycosylase (murein4p3p) (periplasm) (MLTGY2pp)
   Two linked disacharide tetrapeptide and tripeptide murein units (uncrosslinked, middle of chain) → N-Acetyl-D-glucosamine(anhydrous)N-Acetylmuramyl-tripeptide + N-Acetyl-D-glucosamine(anhydrous)N-Acetylmuramyl-tetrapeptide  (periplasm)
   Genes: WP_093073785.1

Genes: WP_093075100.1, WP_093071633.1, WP_093071847.1, WP_093073493.1, WP_093074318.1, WP_093073785.1